Methionine and cysteine metabolism in Terrisporobacter mayombei ERR2221147
Subsystem of AGORA2 Terrisporobacter mayombei ERR2221147, a genome-scale metabolic model of Terrisporobacter mayombei ERR2221147, version 2.01. It holds 14 reactions and 19 genes.

1. Adenosylhomocysteinase, EC 3.3.1.1
   S-Adenosyl-L-homocysteine + H2O <=> Adenosine + L-homocysteine  (cytosol)
   Genes: ERR2221147.contigs.RAST.CDS.383

2. O-Acetyl-L-homoserine acetate-lyase, EC 2.5.1.49
   O-Acetyl-L-homoserine + Reduced thioredoxin + thiosulfate(2-) <=> Acetate + H+ + L-homocysteine + Sulfite + Oxidized thioredoxin  (cytosol)
   Genes: ERR2221147.contigs.RAST.CDS.570 or ERR2221147.contigs.RAST.CDS.3619

3. cysteine synthase (Thiosulfate), EC 2.5.1.47
   O-Acetyl-L-serine + Reduced thioredoxin + thiosulfate(2-) <=> Acetate + L-cysteine + H+ + Sulfite + Oxidized thioredoxin  (cytosol)
   Genes: ERR2221147.contigs.RAST.CDS.3167

4. L-methionine-S-oxide reductase, reversible, EC 1.8.4.13, 1.8.4.14
   L-Methionine Sulfoxide + Reduced thioredoxin <=> H2O + L-methionine + Oxidized thioredoxin  (cytosol)
   Genes: ERR2221147.contigs.RAST.CDS.2326 or ERR2221147.contigs.RAST.CDS.1757

5. Methionine Adenosyltransferase, EC 2.5.1.6
   ATP + H2O + L-methionine => S-Adenosyl-L-methionine + phosphate + Diphosphate  (cytosol)
   Genes: ERR2221147.contigs.RAST.CDS.898 or ERR2221147.contigs.RAST.CDS.42 or ERR2221147.contigs.RAST.CDS.448

6. 5-MethyltetrahydrofolateL-homocysteine S-methyltransferase, EC 2.1.1.13
   5-Methyltetrahydrofolate + L-homocysteine <=> H+ + L-methionine + 5,6,7,8-Tetrahydrofolate  (cytosol)
   Genes: (ERR2221147.contigs.RAST.CDS.3295 or ERR2221147.contigs.RAST.CDS.3294 or ERR2221147.contigs.RAST.CDS.304) or ERR2221147.contigs.RAST.CDS.305

7. S-adenosylhomocysteine nucleosidase reversible, EC 3.2.2.9
   S-Adenosyl-L-homocysteine + H2O <=> Adenine + S-Ribosyl-L-homocysteine  (cytosol)
   Genes: ERR2221147.contigs.RAST.CDS.3576 and ERR2221147.contigs.RAST.CDS.3576

8. S-ribosylhomocysteine cleavage enzyme, EC 4.4.1.21
   S-Ribosyl-L-homocysteine => 4,5-dihydroxy-2,3-pentanedione + L-homocysteine  (cytosol)
   Genes: ERR2221147.contigs.RAST.CDS.306

9. O-acetylhomoserine (thiol)-lyase, EC 2.5.1.49
   O-Acetyl-L-homoserine + Hydrogen sulfide => Acetate + H+ + L-homocysteine  (cytosol)
   Genes: ERR2221147.contigs.RAST.CDS.570 or ERR2221147.contigs.RAST.CDS.3619

10. homoserine O-succinyltransferase, EC 2.3.1.46
   L-homoserine + Succinyl-CoA => CoA + O-Succinyl-L-homoserine  (cytosol)
   Genes: ERR2221147.contigs.RAST.CDS.3632

11. O-succinylhomoserine lyase (H2S), irreversible, EC 4.2.99.9
   Hydrogen sulfide + O-Succinyl-L-homoserine => H+ + L-homocysteine + Succinate  (cytosol)
   Genes: ERR2221147.contigs.RAST.CDS.570 or ERR2221147.contigs.RAST.CDS.3619

12. Serine acetyltransferase (EC 2.3.1.30)
   Acetyl-CoA + L-serine => O-Acetyl-L-serine + CoA  (cytosol)
   Genes: ERR2221147.contigs.RAST.CDS.3166 or ERR2221147.contigs.RAST.CDS.539

13. cysteine synthase, EC 2.5.1.47
   O-Acetyl-L-serine + Hydrogen sulfide => Acetate + L-cysteine + H+  (cytosol)
   Genes: ERR2221147.contigs.RAST.CDS.3167

14. L-Serine Ammonia-Lyase Ec:4.3.1.17
   L-serine => Ammonium + Pyruvate  (cytosol)
   Genes: ERR2221147.contigs.RAST.CDS.1727 and ERR2221147.contigs.RAST.CDS.1727

Genes: ERR2221147.contigs.RAST.CDS.383, ERR2221147.contigs.RAST.CDS.3576, ERR2221147.contigs.RAST.CDS.570, ERR2221147.contigs.RAST.CDS.3619, ERR2221147.contigs.RAST.CDS.3167, ERR2221147.contigs.RAST.CDS.3632, ERR2221147.contigs.RAST.CDS.898, ERR2221147.contigs.RAST.CDS.42, ERR2221147.contigs.RAST.CDS.448, ERR2221147.contigs.RAST.CDS.2326, ERR2221147.contigs.RAST.CDS.1757, ERR2221147.contigs.RAST.CDS.3295, ERR2221147.contigs.RAST.CDS.3294, ERR2221147.contigs.RAST.CDS.304, ERR2221147.contigs.RAST.CDS.305, ERR2221147.contigs.RAST.CDS.306, ERR2221147.contigs.RAST.CDS.3166, ERR2221147.contigs.RAST.CDS.539, ERR2221147.contigs.RAST.CDS.1727